A KEGG organism pathway
Organism: Jatropha curcas (Barbados nut) (Eukaryotes > Plants > Eudicots > Spurge family)
Projected from a reference pathway through KEGG orthologs, so not all of it need apply to this organism.

Reaction sequence 1 (genes listed for only part of it)
1) L-Aspartate => Iminoaspartate. Reaction R00481 or R07410 or R07407. No gene is listed for this step.
2) Iminoaspartate => Quinolinate. Quinolinate + 2 H2O + Orthophosphate <=> Iminoaspartate + Glycerone phosphate (R04292, EC 2.5.1.72). Catalysed by quinolinate synthase: QS (105640291).
3) Quinolinate => Nicotinate D-ribonucleotide. Nicotinate D-ribonucleotide + Diphosphate + CO2 <=> Quinolinate + 5-Phospho-alpha-D-ribose 1-diphosphate (R03348, EC 2.4.2.19). Catalysed by nicotinate-nucleotide pyrophosphorylase (carboxylating): QPT (105634049).
4) Nicotinate D-ribonucleotide <=> Deamino-NAD+. ATP + Nicotinate D-ribonucleotide <=> Diphosphate + Deamino-NAD+ (R03005, EC 2.7.7.1, 2.7.7.18). Catalysed by nicotinamide mononucleotide adenylyltransferase: NMNAT (105633080).
5) Deamino-NAD+ => NAD+. ATP + Deamino-NAD+ + L-Glutamine + H2O <=> AMP + Diphosphate + NAD+ + L-Glutamate (R00257, EC 6.3.5.1). Catalysed by NAD+ synthase (glutamine-hydrolysing): 105645629, 105645630.

Further reactions
* Nicotinate D-ribonucleotide <=> Nicotinate. Nicotinate D-ribonucleotide + Diphosphate + ADP + Orthophosphate <=> Nicotinate + 5-Phospho-alpha-D-ribose 1-diphosphate + ATP + H2O + H+ (R01724, EC 6.3.4.21). Catalysed by nicotinate phosphoribosyltransferase: 105639722.
* Nicotinate D-ribonucleotide => Nicotinate D-ribonucleoside. Nicotinate D-ribonucleotide + H2O <=> Nicotinate D-ribonucleoside + Orthophosphate (R03346, EC 3.1.3.5, 3.1.3.-). Catalysed by 5'/3'-nucleotidase: 105631443, 105631978, 105637905; pyrimidine and pyridine-specific 5'-nucleotidase: 105642725.
* Nicotinate D-ribonucleoside => Nicotinate. Nicotinate D-ribonucleoside + H2O <=> Nicotinate + D-Ribose (R10046, EC 3.2.2.3). Catalysed by uridine nucleosidase: URH1 (105629478), URH2 (105641878).
* Deamino-NAD+ => Nicotinate D-ribonucleotide. Deamino-NAD+ + H2O <=> AMP + Nicotinate D-ribonucleotide (R03004, EC 3.6.1.22, 3.6.1.9). Catalysed by ectonucleotide pyrophosphatase/phosphodiesterase family member 1/3: 105637870; ADP-ribose/NAD+ diphosphatase: 105636234, 105641526, 105641564, 105633084, 105641530.
* NAD+ => Nicotinamide D-ribonucleotide. NAD+ + H2O <=> AMP + Nicotinamide D-ribonucleotide (R00103, EC 3.6.1.22, 3.6.1.9). Catalysed by ectonucleotide pyrophosphatase/phosphodiesterase family member 1/3: 105637870; ADP-ribose/NAD+ diphosphatase: 105636234, 105641526, 105641564, 105633084, 105641530.
* Nicotinamide D-ribonucleotide <=> NAD+. ATP + Nicotinamide D-ribonucleotide <=> Diphosphate + NAD+ (R00137, EC 2.7.7.1, 2.7.7.18). Catalysed by nicotinamide mononucleotide adenylyltransferase: NMNAT.
* NAD+ => NADP+. ATP + NAD+ <=> ADP + NADP+ (R00104, EC 2.7.1.23). Catalysed by NAD+ kinase: NADK3 (105638552), NADK2 (105638994), NADK1 (105648298).
* NAD+ => Nicotinamide. NAD+ + Histone N6-acetyl-L-lysine + H2O <=> Nicotinamide + Histone-L-lysine + O-Acetyl-ADP-ribose + H+ (R10633, EC 2.3.1.286). Catalysed by NAD-dependent protein deacetylase/lipoamidase sirtuin 4: SRT2 (105641930); NAD-dependent protein deacetylase sirtuin 6: SRT1 (105633083).
* NAD+ => Nicotinamide. NAD+ + Protein N6-acetyl-L-lysine + H2O <=> Nicotinamide + Protein lysine + O-Acetyl-ADP-ribose + H+ (R10634, EC 2.3.1.286). Catalysed by NAD-dependent protein deacetylase/lipoamidase sirtuin 4: SRT2; NAD-dependent protein deacetylase sirtuin 6: SRT1.
* Nicotinamide D-ribonucleotide => Nicotinamide-beta-riboside. Nicotinamide D-ribonucleotide + H2O <=> Nicotinamide-beta-riboside + Orthophosphate (R02323, EC 3.1.3.5, 3.1.3.-). Catalysed by 5'/3'-nucleotidase: 105631443, 105631978, 105637905; pyrimidine and pyridine-specific 5'-nucleotidase: 105642725.
* Nicotinamide-beta-riboside => Nicotinamide. Nicotinamide-beta-riboside + H2O <=> Nicotinamide + D-Ribose (R01273, EC 3.2.2.3). Catalysed by uridine nucleosidase: URH1, URH2.

Name of this pathway: Nicotinate and nicotinamide metabolism - Jatropha curcas (Barbados nut)
KEGG pathway jcu00760
Class: Metabolism > Metabolism of cofactors and vitamins
